Organism: Struthio camelus australis. Proteins placed by automatic annotation (unreviewed entries).

Sub-pathway: hypotaurine from L-cysteine
Step 1 of 2: cysteine dioxygenase (EC 1.13.11.20). Genes: N308_12210 (A0A093I4C9)
  L-cysteine + O2 = 3-sulfino-L-alanine + H(+) [RHEA:20441]

Pathway: taurine biosynthesis (organosulfur biosynthesis) in Struthio camelus australis.
